Escherichia coli PSUO2

Carbohydrate-active enzymes of this genome, by CAZy family (locus or protein name [GenBank protein]).
Taxonomy ID: 562
Lineage: cellular organisms; Bacteria; Pseudomonadati; Pseudomonadota; Gammaproteobacteria; Enterobacterales; Enterobacteriaceae; Escherichia
Glycoside Hydrolases (GH) in 47 proteins; GlycosylTransferases (GT) in 47 proteins; Carbohydrate Esterases (CE) in 6 proteins; Carbohydrate-Binding Modules (CBM) in 8 proteins

GH1
  ACJ74_16225 [ASJ30767.1]
  ACJ74_09085 [ASJ32307.1]
  ACJ74_10080 [ASJ32311.1]
  ACJ74_04070 [ASJ28537.1]
GH2
  ACJ74_21990 (LacZ) [ASJ31811.1]
  ACJ74_07415 (EbgA) [ASJ29163.1]
  ACJ74_15950 [ASJ30715.1]
GH3
  ACJ74_12695 [ASJ30114.1]
  ACJ74_18335 [ASJ31148.1]
GH4
  ACJ74_01775 [ASJ28127.1]
  ACJ74_15325 [ASJ30604.1]
GH8
  ACJ74_05070 [ASJ28730.1]
GH13
  ACJ74_14330 [ASJ30420.1]
  ACJ74_01145 [ASJ28010.1]
  ACJ74_04850 (MalS) [ASJ28688.1]
  ACJ74_17050 [ASJ30916.1]
GH23
  ACJ74_17700 (EmtA) [ASJ31033.1]
  ACJ74_10730 [ASJ29750.1]
  ACJ74_00090 [ASJ27823.1]
  ACJ74_08765 (MltC) [ASJ29396.1]
GH23+CBM50+CBM50
  ACJ74_23150 (MltD) [ASJ32028.1]
GH25
  ACJ74_12855 [ASJ30144.1]
GH31
  ACJ74_04410 [ASJ28600.1]
GH32
  ACJ74_09780 [ASJ29584.1]
GH33
  ACJ74_20780 [ASJ31588.1]
GH36
  ACJ74_19005 [ASJ31267.1]
GH37
  ACJ74_17655 (TreA) [ASJ31024.1]
  ACJ74_05135 (TreF) [ASJ28741.1]
GH63
  ACJ74_07395 [ASJ29159.1]
GH65
  ACJ74_17015 [ASJ30909.1]
GH73
  ACJ74_18465 (FlgJ) [ASJ31173.1]
GH77
  ACJ74_05755 (MalQ) [ASJ28859.1]
GH102
  ACJ74_09580 (MltA) [ASJ29545.1]
GH103
  ACJ74_10155 [ASJ29652.1]
GH104
  ACJ74_22530 [ASJ31911.1]
  ACJ74_18085 [ASJ31104.1]
  ACJ74_13030 [ASJ30178.1]
GH186
  ACJ74_18630 (MdoG) [ASJ31205.1]
  ACJ74_16730 (MdoD) [ASJ32370.1]
GHnc
  ACJ74_24335 [ASJ32565.1]
  ACJ74_04855 [ASJ28689.1]
  ACJ74_18385 [ASJ31158.1]
GT1
  ACJ74_24685 [ASJ32514.1]
  ACJ74_18880 [ASJ31245.1]
GT2
  ACJ74_12055 [ASJ29995.1]
  ACJ74_18625 [ASJ32388.1]
  ACJ74_21950 [ASJ31805.1]
  ACJ74_04605 [ASJ28639.1]
  ACJ74_13395 [ASJ30246.1]
  ACJ74_05060 (BcsA) [ASJ28728.1]
  ACJ74_19070 [ASJ31278.1]
  ACJ74_04640 [ASJ28646.1]
  ACJ74_08415 [ASJ29345.1]
  ACJ74_13270 [ASJ30222.1]
  ACJ74_13250 [ASJ30218.1]
GT2+GT25
  ACJ74_22855 [ASJ31975.1]
GT4
  ACJ74_13295 [ASJ30227.1]
  ACJ74_04575 [ASJ28633.1]
  ACJ74_13400 [ASJ30247.1]
  ACJ74_13260 [ASJ30220.1]
  ACJ74_13375 [ASJ30242.1]
  ACJ74_13325 [ASJ30233.1]
GT5
  ACJ74_05650 (GlgA) [ASJ28839.1]
GT8
  ACJ74_04585 [ASJ28635.1]
  ACJ74_04600 [ASJ28638.1]
  ACJ74_04590 [ASJ28636.1]
GT9
  ACJ74_04615 [ASJ28641.1]
  ACJ74_04570 [ASJ28632.1]
  ACJ74_04620 [ASJ28642.1]
GT19
  ACJ74_23300 (LpxB) [ASJ32052.1]
GT20
  ACJ74_14490 [ASJ30449.1]
GT26
  ACJ74_03715 [ASJ28474.1]
GT28
  ACJ74_23775 (MurG) [ASJ32141.1]
GT30
  ACJ74_04565 [ASJ28631.1]
GT35
  ACJ74_05750 [ASJ28858.1]
  ACJ74_05655 [ASJ28840.1]
GT38
  ACJ74_08155 [ASJ29294.1]
GT51
  ACJ74_06795 (MtgA) [ASJ29048.1]
  ACJ74_05860 (MrcA) [ASJ28877.1]
  ACJ74_23455 (MrcB) [ASJ32083.1]
  ACJ74_10895 [ASJ29781.1]
GT56
  ACJ74_03725 [ASJ28476.1]
GT83
  ACJ74_12040 (ArnT) [ASJ29992.1]
GT107+GT107
  ACJ74_08165 [ASJ29296.1]
GT119
  ACJ74_23780 [ASJ32142.1]
  ACJ74_20965 [ASJ31618.1]
GT120
  ACJ74_03720 [ASJ28475.1]
GT121
  ACJ74_04610 [ASJ28640.1]
CE4+GH153
  ACJ74_19065 (PgaB) [ASJ31277.1]
CE8
  ACJ74_20315 [ASJ31508.1]
CE9
  ACJ74_20805 (NagA) [ASJ31593.1]
  ACJ74_07145 [ASJ29112.1]
CE11
  ACJ74_23745 (LpxC) [ASJ32135.1]
CEnc
  ACJ74_00565 [ASJ27911.1]
CBM5+CBM5+CBM5+CBM5+CBM5+GH18
  ACJ74_06130 [ASJ28930.1]
CBM34+GH13
  ACJ74_21760 [ASJ31771.1]
CBM48+GH13
  ACJ74_05640 [ASJ28837.1]
  ACJ74_05635 [ASJ28836.1]
CBM50
  ACJ74_09270 [ASJ29488.1]
  ACJ74_14675 [ASJ30485.1]
  ACJ74_10355 [ASJ29686.1]